One subsystem of EMBL GEMs Acidocella aminolytica 101 DSM 11237, a genome-scale metabolic model of Acidocella aminolytica 101 DSM 11237: 19 reactions and 22 genes.
The model file names no subsystems; reactions are grouped by the subsystem or pathway that their identifiers have in BiGG, VMH, KEGG or MetaCyc, so a group may be only a fragment of its pathway.

- L-Aspartate + GTP + IMP => N6-(1,2-Dicarboxyethyl)-AMP + GDP + 2 H+ + Phosphate in the cytosol. Adenylosuccinate synthase (EC 6.3.4.4), encoded by WP_048878599.1.
- N6-(1,2-Dicarboxyethyl)-AMP <=> AMP + Fumarate in the cytosol. Adenylsuccinate lyase (EC 4.3.2.2), encoded by WP_048877788.1.
- (S)-2-[5-Amino-1-(5-phospho-D-ribosyl)imidazole-4-carboxamido]succinate <=> 5-Amino-1-(5-Phospho-D-ribosyl)imidazole-4-carboxamide + Fumarate in the cytosol. Adenylosuccinate lyase (EC 4.3.2.2), encoded by WP_048877788.1.
- 10-Formyltetrahydrofolate + 5-Amino-1-(5-Phospho-D-ribosyl)imidazole-4-carboxamide <=> 5-Formamido-1-(5-phospho-D-ribosyl)imidazole-4-carboxamide + 5,6,7,8-Tetrahydrofolate in the cytosol. Phosphoribosylaminoimidazolecarboxamide formyltransferase (EC 2.1.2.3), encoded by WP_048877267.1.
- H2O + IMP <=> 5-Formamido-1-(5-phospho-D-ribosyl)imidazole-4-carboxamide in the cytosol. IMP cyclohydrolase (EC 3.5.4.10), encoded by WP_048877267.1.
- 10-Formyltetrahydrofolate + N1-(5-Phospho-D-ribosyl)glycinamide <=> N2-Formyl-N1-(5-phospho-D-ribosyl)glycinamide + H+ + 5,6,7,8-Tetrahydrofolate in the cytosol. Phosphoribosylglycinamide formyltransferase (EC 2.1.2.2), encoded by WP_048877587.1.
- (S)-Dihydroorotate + Fumarate => Orotate + Succinate in the cytosol. Fumarate dependent DHORD (EC 1.3.98.1), no gene assigned.
- Orotidine 5'-phosphate + Diphosphate <=> Orotate + 5-Phospho-alpha-D-ribose 1-diphosphate in the cytosol. Orotate phosphoribosyltransferase (EC 2.4.2.10), encoded by WP_048877924.1.
- L-Glutamine + H2O + 5-Phospho-alpha-D-ribose 1-diphosphate => L-Glutamate + Diphosphate + 5-Phospho-beta-D-ribosylamine in the cytosol. Glutamine phosphoribosyldiphosphate amidotransferase (EC 2.4.2.14), encoded by WP_048877778.1 or WP_048879677.1.
- ATP + Glycine + 5-Phospho-beta-D-ribosylamine <=> ADP + N1-(5-Phospho-D-ribosyl)glycinamide + H+ + Phosphate in the cytosol. Phosphoribosylglycinamide synthase (EC 6.3.4.13), encoded by WP_048877588.1 or WP_048877851.1.
- L-Aspartate + Carbamoyl phosphate => N-Carbamoyl-L-aspartate + H+ + Phosphate in the cytosol. Aspartate carbamoyltransferase (EC 2.1.3.2), encoded by WP_048877905.1.
- (S)-Dihydroorotate + H2O <=> N-Carbamoyl-L-aspartate + H+ in the cytosol. Dihydroorotase (EC 3.5.2.3), encoded by WP_048877906.1 or WP_048878881.1.
- ATP + L-Glutamine + H2O + UTP => ADP + CTP + L-Glutamate + 2 H+ + Phosphate in the cytosol. CTP synthase (glutamine) (EC 6.3.4.2), encoded by WP_048878657.1.
- H2O + IMP + NAD+ => H+ + NADH + Xanthosine 5'-phosphate in the cytosol. IMP dehydrogenase (EC 1.1.1.205), encoded by WP_048877294.1 or WP_048878577.1 or WP_048878701.1 or WP_048879143.1.
- ATP + Ammonium + Xanthosine 5'-phosphate => AMP + GMP + 2 H+ + Diphosphate in the cytosol. GMP synthase (EC 6.3.5.2), encoded by WP_048877452.1 or WP_048879672.1.
- ATP + L-Glutamine + H2O + Xanthosine 5'-phosphate => AMP + L-Glutamate + GMP + 2 H+ + Diphosphate in the cytosol. GMP synthase (EC 6.3.5.2), encoded by WP_048877109.1 or WP_048877452.1 or WP_048879672.1.
- H+ + Orotidine 5'-phosphate => CO2 + UMP in the cytosol. Orotidine-5'-phosphate decarboxylase (EC 4.1.1.23), encoded by WP_048878693.1.
- ATP + 2-(Formamido)-N1-(5-phospho-D-ribosyl)acetamidine => ADP + 5-amino-1-(5-phospho-D-ribosyl)imidazole + 2 H+ + Phosphate in the cytosol. Phosphoribosylaminoimidazole synthase (EC 6.3.3.1), encoded by WP_048877588.1.
- 5-amino-1-(5-phospho-D-ribosyl)imidazole-4-carboxylate + L-Aspartate + ATP => (S)-2-[5-Amino-1-(5-phospho-D-ribosyl)imidazole-4-carboxamido]succinate + ADP + H+ + Phosphate in the cytosol. Phosphoribosylaminoimidazolesuccinocarboxamide synthase (EC 6.3.2.6), encoded by WP_048878680.1.

Genes: WP_048877788.1, WP_048878599.1, WP_048877267.1, WP_048877905.1, WP_048878657.1, WP_048877906.1, WP_048878881.1, WP_048877587.1, WP_048877778.1, WP_048879677.1, WP_048877452.1, WP_048879672.1, WP_048877109.1, WP_048877294.1, WP_048878577.1, WP_048878701.1, WP_048879143.1, WP_048878693.1, WP_048877924.1, WP_048877588.1, WP_048877851.1, WP_048878680.1

Subsystem: Purine and Pyrimidine Biosynthesis